Organism: Legionella busanensis. Proteins placed by automatic annotation (unreviewed entries).

Sub-pathway: glutathione from L-cysteine and L-glutamate
Step 2 of 2: glutathione synthase (EC 6.3.2.3). Genes: gshB (NCTC13316_02358, A0A378JM14)
  gamma-L-glutamyl-L-cysteine + glycine + ATP = glutathione + ADP + phosphate + H(+) [RHEA:13557]

Pathway: glutathione biosynthesis (sulfur metabolism) in Legionella busanensis.
